CTP biosynthesis via de novo pathway in Hydrogenovibrio marinus

Class: Pyrimidine metabolism. Proteins placed by automatic annotation (unreviewed entries).

Sub-pathway: UDP from UMP (UMPK route)
Step 1 of 1: UMP kinase (EC 2.7.4.22). Genes: pyrH (EI16_02620, A0A066ZYR4)
  UMP + ATP = UDP + ADP [RHEA:24400]

Sub-pathway: CTP from UDP
Step 2 of 2: CTP synthase (glutamine hydrolyzing) (EC 6.3.4.2). Genes: pyrG (EI16_02505, A0A066ZY00)
  UTP + L-glutamine + ATP + H2O = CTP + L-glutamate + ADP + phosphate + 2 H(+) [RHEA:26426]
  UTP + NH4(+) + ATP = CTP + ADP + phosphate + 2 H(+) [RHEA:16597]
  L-glutamine + H2O = L-glutamate + NH4(+) [RHEA:15889]
